Phosphotransferase system (PTS) - Photobacterium ganghwense
KEGG pathway pgh02060
Organism: Photobacterium ganghwense (Prokaryotes > Bacteria > other Gammaproteobacteria > Photobacterium)
The steps and any description are KEGG's general ones. This genome's genes are matched to them by orthology.
Class: Environmental Information Processing > Membrane transport

The phosphoenolpyruvate (PEP)-dependent phosphotransferase system (PTS) is a major mechanism used by bacteria for uptake of carbohydrates, particularly hexoses, hexitols, and disaccharides, where the source of energy is from PEP. The PTS consists of two general components, enzyme I (EI) and histidine phosphocarrier protein (HPr), and of membrane-bound sugar specific permeases (enzymes II). Each enzyme II (EII) complex consists of one or two hydrophobic integral membrane domains (domains C and D) and two hydrophilic domains (domains A and B). EII complexes may exist as distinct proteins or as a single multidomain protein. The PTS catalyzes the uptake of carbohydrates and their conversion into their respective phosphoesters during transport. There are four successive phosphoryl transfers in the PTS. Initial autophosphorylation of EI, using PEP as a substrate, is followed by transfer of the phosphoryl group from EI to HPr. EIIA catalyzes the self-phosphoryl transfer from HPr after which the phosphoryl group is transferred to histidine or cysteine residues of EIIB. The sugar is transported through the membrane-bound EIIC and is phosphorylated by the appropriate sugar-specific EIIB.

Interactions and regulation (reference wiring, genes placed by orthology):
  Key: -> activation, -| inhibition, => induced expression, =| repressed expression, --- binding, -+- dissociation, ..> indirect effect, -/- lost interaction, ... state change.
  ptsI/FH974_08610 [ptsI] -> ptsH (phosphorylation)
  ptsH -> the complex of crr + ptsG; FH974_04645 [nagE]; crr; the complex of treB + crr; the complex of FH974_13515 [celB] + FH974_13520 [celA] + FH974_13510 [celC]; FH974_18305 [mtlA] (phosphorylation)
  The complex of crr + ptsG is linked to D-Glucose 6-phosphate (relation type not given)
  FH974_04645 [nagE] is linked to N-Acetyl-D-glucosamine 6-phosphate (relation type not given)
  crr is linked to Maltose 6'-phosphate/D-Glucose 6-phosphate (relation type not given)
  crr is linked to Arbutin 6-phosphate/Salicin 6-phosphate/6-Phospho-beta-D-glucosyl-(1,4)-D-glucose (relation type not given)
  crr is linked to N-Acetylmuramic acid 6-phosphate (relation type not given)
  The complex of treB + crr is linked to alpha,alpha'-Trehalose 6-phosphate (relation type not given)
  FH974_18305 [mtlA] is linked to D-Mannitol 1-phosphate (relation type not given)
  The complex of FH974_13515 [celB] + FH974_13520 [celA] + FH974_13510 [celC] is linked to N,N'-Diacetylchitobiose 6'-phosphate/6-Phospho-beta-D-glucosyl-(1,4)-D-glucose (relation type not given)
  ptsI/FH974_08610 [ptsI] -> fruB/ptsH (phosphorylation)
  fruB/ptsH -> fruA (phosphorylation)
  D-Glucose is linked to the complex of crr + ptsG (relation type not given)
  pfkB is linked to beta-D-Fructose 1,6-bisphosphate (relation type not given)
  N-Acetyl-D-glucosamine is linked to FH974_04645 [nagE] (relation type not given)
  Maltose/D-Glucose is linked to crr (relation type not given)
  ptsP -> FH974_01635 [ptsO] (phosphorylation)
  FH974_01635 [ptsO] -> ptsN (phosphorylation)
  Arbutin/Salicin/Cellobiose is linked to crr (relation type not given)
  Nitrogen is linked to ptsN (relation type not given)
  alpha,alpha-Trehalose is linked to the complex of treB + crr (relation type not given)
  N-Acetylmuramate is linked to crr (relation type not given)
  Mannitol is linked to FH974_18305 [mtlA] (relation type not given)
  Cellobiose/Chitobiose is linked to the complex of FH974_13515 [celB] + FH974_13520 [celA] + FH974_13510 [celC] (relation type not given)

Genes:
  FH974_08610: phosphoenolpyruvate-utilizing protein [K08483; EC 2.7.3.9]
  ptsI (FH974_11870): phosphoenolpyruvate-protein phosphotransferase PtsI [K08483; EC 2.7.3.9]
  ptsH (FH974_11865): phosphocarrier protein Hpr [K02784]
  crr (FH974_11875): PTS glucose transporter subunit IIA [K02777; EC 2.7.1.-]
  ptsG (FH974_05830): PTS glucose transporter subunit IIBC [K02779; EC 2.7.1.199]
  ptsG (FH974_07705): PTS glucose transporter subunit IIBC [K02779; EC 2.7.1.199]
  FH974_04645: PTS transporter subunit EIIBC [K02804; EC 2.7.1.193]
  treB (FH974_05930): PTS trehalose transporter subunit IIBC [K02819; EC 2.7.1.201]
  FH974_18305: PTS mannitol transporter subunit IICBA [K02800; EC 2.7.1.197]
  FH974_13510: PTS lactose/cellobiose transporter subunit IIA [K02759; EC 2.7.1.196, 2.7.1.205]
  FH974_13520: PTS sugar transporter subunit IIB [K02760; EC 2.7.1.196, 2.7.1.205]
  FH974_13515: PTS sugar transporter subunit IIC [K02761]
  fruB (FH974_08970): fused PTS fructose transporter subunit IIA/HPr protein [K11183; EC 2.7.1.202]
  fruA (FH974_08960): PTS fructose transporter subunit IIBC [K02770; EC 2.7.1.202]
  pfkB (FH974_08965): 1-phosphofructokinase [K00882; EC 2.7.1.56]
  ptsP (FH974_13110): phosphoenolpyruvate--protein phosphotransferase [K08484; EC 2.7.3.9]
  FH974_01635: HPr family phosphocarrier protein [K08485]
  ptsN (FH974_01645): PTS IIA-like nitrogen regulatory protein PtsN [K02806; EC 2.7.1.-]

Compounds on the reference map, across all species:
Pyruvate; D-Glucose; Ascorbate; Phosphoenolpyruvate; Sucrose; D-Glucose 6-phosphate; D-Fructose; D-Galactose; N-Acetyl-D-glucosamine; D-Mannose; Cellobiose; Maltose; Lactose; D-Mannose 6-phosphate; D-Glucosamine; D-Glucosamine 6-phosphate; D-Fructose 1,6-bisphosphate; N-Acetyl-D-glucosamine 6-phosphate; Mannitol; D-Mannitol 1-phosphate; alpha,alpha'-Trehalose 6-phosphate; Nitrogen; D-Sorbitol; alpha,alpha-Trehalose; D-Fructose 1-phosphate; Sorbitol 6-phosphate; D-Galactose 6-phosphate; N-Acetyl-D-galactosamine; Salicin; Sorbose; Chitobiose; Galactitol; D-Glucoside; D-Galactosamine; N-Acetylmuramate; Sorbose 1-phosphate; Maltose 6'-phosphate; 2-Amino-2-deoxy-D-gluconate; 6-Phospho-beta-D-glucosyl-(1,4)-D-glucose; Lactose 6'-phosphate; Arbutin; Arbutin 6-phosphate; Salicin 6-phosphate; Galactitol 1-phosphate; N-Acetyl-D-galactosamine 6-phosphate; D-Galactosamine 6-phosphate; 2-O-(alpha-D-Mannosyl)-D-glycerate; L-Ascorbate 6-phosphate; Fructoselysine; Fructoselysine 6-phosphate; Sucrose 6-phosphate; N-Acetylmuramic acid 6-phosphate; 2-O-(6-Phospho-alpha-mannosyl)-D-glycerate; D-Glucosaminate-6-phosphate; Glucoselysine; Glucoselysine-6-phosphate; N,N'-Diacetylchitobiose 6'-phosphate

Related pathways:
  Fructose and mannose metabolism
